Pathway: Carbon fixation in photosynthetic organisms - Buchananella felis
KEGG pathway bfy00710
Organism: Buchananella felis (Prokaryotes > Bacteria > Actinomycetota > Buchananella)
Derived from the reference map by orthology, which does not show that the pathway is active here.
Only part of this genome's gene assignments is listed here.
Class: Metabolism > Energy metabolism

[Reactions]
  3-Phospho-D-glyceroyl phosphate => D-Glyceraldehyde 3-phosphate. D-Glyceraldehyde 3-phosphate + Orthophosphate + NAD+ <=> 3-Phospho-D-glyceroyl phosphate + NADH + H+ (R01061, EC 1.2.1.12). Catalysed by glyceraldehyde 3-phosphate dehydrogenase (phosphorylating): gap (ABYF36_09070).
  D-Glyceraldehyde 3-phosphate <=> Glycerone phosphate (R01015, EC 5.3.1.1). Catalysed by triosephosphate isomerase (TIM): tpiA (ABYF36_09060).
  D-Fructose 6-phosphate + D-Glyceraldehyde 3-phosphate <=> D-Erythrose 4-phosphate + D-Xylulose 5-phosphate (R01067, EC 2.2.1.1). Catalysed by transketolase: tkt (ABYF36_09020).
  Sedoheptulose 7-phosphate + D-Glyceraldehyde 3-phosphate <=> D-Ribose 5-phosphate + D-Xylulose 5-phosphate (R01641, EC 2.2.1.1). Catalysed by transketolase: tkt.
  D-Xylulose 5-phosphate => D-Ribulose 5-phosphate. D-Ribulose 5-phosphate <=> D-Xylulose 5-phosphate (R01529, EC 5.1.3.1). Catalysed by ribulose-phosphate 3-epimerase: rpe (ABYF36_08745).
  Oxaloacetate => (S)-Malate. (S)-Malate + NAD+ <=> Oxaloacetate + NADH + H+ (R00342, EC 1.1.1.37). Catalysed by malate dehydrogenase: ABYF36_06375.
  Pyruvate => Phosphoenolpyruvate. ATP + Pyruvate + Orthophosphate <=> AMP + Phosphoenolpyruvate + Diphosphate (R00206, EC 2.7.9.1). Catalysed by pyruvate, orthophosphate dikinase: ppdK (ABYF36_03410).
